L-methionine biosynthesis via salvage pathway in Promicromonospora sukumoe

Class: Amino-acid biosynthesis. Proteins placed by automatic annotation (unreviewed entries).

Other members. Genes: FHX71_003118 (A0A7W3JAB2)
